A KEGG organism pathway
Organism: Vicugna pacos (alpaca) (Eukaryotes > Animals > Mammals > Artiodactyla)
Genes are placed on KEGG's reference pathway by orthology. The organism may not use every step.

[Reactions]
beta-Carotene => Retinal. beta-Carotene + Oxygen <=> 2 Retinal (R00032, EC 1.13.11.63). Catalysed by beta-carotene 15,15'-dioxygenase: BCO1 (102540155).
Retinal => Retinoate. Retinal + NAD+ + H2O <=> Retinoate + NADH + H+ (R02123, EC 1.2.1.36). Catalysed by retinal dehydrogenase: ALDH1A1 (102527938), ALDH1A3 (102538438), 102539813, ALDH1A2 (102543319).
Retinoate => all-trans-Retinoyl-beta-glucuronide. Retinoate + UDP-glucuronate <=> all-trans-Retinoyl-beta-glucuronide + UDP (R02902, EC 2.4.1.17). Catalysed by glucuronosyltransferase: 102524713, 102524969, 102535025, 102536747, 102545329, 102545586, 102545989, 116280680.
Retinoate => all-trans-18-Hydroxyretinoic acid. Retinoate + [Reduced NADPH---hemoprotein reductase] + Oxygen <=> all-trans-18-Hydroxyretinoic acid + [Oxidized NADPH---hemoprotein reductase] + H2O (R08390, EC 1.14.14.1, 1.14.14.-). Catalysed by cytochrome P450 family 1 subfamily A1: CYP1A1 (102530468); cytochrome P450 family 2 subfamily A: 102541022; cytochrome P450 family 2 subfamily B: 102540531, 102541423; cytochrome P450 family 2 subfamily C: 102533247, 102534924, 102535318, 102535571, 102541494; cytochrome P450 family 3 subfamily A: 102525384, 102527302, 102538990; long-chain fatty acid omega-monooxygenase: CYP4A11 (102540610); cytochrome P450 family 26 subfamily A: CYP26A1 (102545839); cytochrome P450 family 26 subfamily B: CYP26B1 (102526003); cytochrome P450 family 26 subfamily C: CYP26C1 (102532042).
Retinoate => all-trans-5,6-Epoxyretinoic acid. Retinoate + NADPH + H+ + Oxygen <=> all-trans-5,6-Epoxyretinoic acid + NADP+ + H2O (R08391, EC 1.14.14.1). Catalysed by cytochrome P450 family 2 subfamily A: 102541022; cytochrome P450 family 2 subfamily B: 102540531, 102541423; cytochrome P450 family 2 subfamily S1: CYP2S1 (102541165); cytochrome P450 family 3 subfamily A: 102525384, 102527302, 102538990.
Retinoate => all-trans-4-Hydroxyretinoic acid. Retinoate + [Reduced NADPH---hemoprotein reductase] + Oxygen <=> all-trans-4-Hydroxyretinoic acid + [Oxidized NADPH---hemoprotein reductase] + H2O (R08392, EC 1.14.14.1, 1.14.14.-). Catalysed by cytochrome P450 family 1 subfamily A1: CYP1A1; cytochrome P450 family 1 subfamily A2: CYP1A2 (102530734); cytochrome P450 family 2 subfamily A: 102541022; cytochrome P450 family 2 subfamily B: 102540531, 102541423; cytochrome P450 family 2 subfamily C: 102533247, 102534924, 102535318, 102535571, 102541494; cytochrome P450 family 2 subfamily S1: CYP2S1; cytochrome P450 family 2 subfamily W1: CYP2W1 (102530742); cytochrome P450 family 3 subfamily A: 102525384, 102527302, 102538990; cytochrome P450 family 26 subfamily A: CYP26A1; cytochrome P450 family 26 subfamily B: CYP26B1; cytochrome P450 family 26 subfamily C: CYP26C1.
Retinal => Retinoate. Retinal + Oxygen + H2O <=> Retinoate + Hydrogen peroxide (R02125, EC 1.2.3.1). Catalysed by aldehyde oxidase: 102539001, 102539248, AOX1 (102539743).
11-cis-Retinal <=> 11-cis-Retinol. 11-cis-Retinol + NAD+ <=> 11-cis-Retinal + NADH + H+ (R03048, EC 1.1.1.315, 1.1.1.-). Catalysed by 11-cis-retinol dehydrogenase / 3alpha-hydroxysteroid dehydrogenase: RDH5 (102536073); retinol dehydrogenase 10: RDH10 (102542199).
11-cis-Retinol => 11-cis-Retinyl palmitate. Palmitoyl-CoA + 11-cis-Retinol <=> CoA + 11-cis-Retinyl palmitate (R08381, EC 2.3.1.76). Catalysed by diacylglycerol O-acyltransferase 1: DGAT1 (102530551).
11-cis-Retinol => 11-cis-Retinyl palmitate. Palmitoylphosphatidylcholine + 11-cis-Retinol <=> 11-cis-Retinyl palmitate + 2-Acyl-sn-glycero-3-phosphocholine (R08389, EC 2.3.1.135). Catalysed by phosphatidylcholine-retinol O-acyltransferase: LRAT (102527160).
11-cis-Retinal <=> 11-cis-Retinol. 11-cis-Retinol + NADP+ <=> 11-cis-Retinal + NADPH + H+ (R08380, EC 1.1.1.-). Catalysed by retinol dehydrogenase 10: RDH10; retinol dehydrogenase 11: RDH11 (102541884).
9-cis-Retinol <=> 9-cis-Retinal. 9-cis-Retinol + NAD+ <=> 9-cis-Retinal + NADH + H+ (R08382, EC 1.1.1.315). Catalysed by 11-cis-retinol dehydrogenase / 3alpha-hydroxysteroid dehydrogenase: RDH5.
9-cis-Retinal => 9-cis-Retinoic acid. 9-cis-Retinal + Oxygen + H2O <=> 9-cis-Retinoic acid + Hydrogen peroxide (R08384, EC 1.2.3.1). Catalysed by aldehyde oxidase: 102539001, 102539248, AOX1.
9-cis-Retinal => 9-cis-Retinoic acid. 9-cis-Retinal + NAD+ + H2O <=> 9-cis-Retinoic acid + NADH + H+ (R08385, EC 1.2.1.36). Catalysed by retinal dehydrogenase: ALDH1A1, ALDH1A3, 102539813, ALDH1A2.
9-cis-Retinol <=> 9-cis-Retinal. 9-cis-Retinol + NADP+ <=> 9-cis-Retinal + NADPH + H+ (R08383, EC 1.1.1.-). Catalysed by dehydrogenase/reductase SDR family member 4: 102535883; retinol dehydrogenase 11: RDH11; retinol dehydrogenase 12: RDH12 (102541628).
Retinol <=> Retinal. Retinol + NAD+ <=> Retinal + NADH + H+ (R02124, EC 1.1.1.1, 1.1.1.105). Catalysed by S-(hydroxymethyl)glutathione dehydrogenase / alcohol dehydrogenase: ADH5 (102529584); retinol dehydrogenase / 3alpha-hydroxysteroid dehydrogenase: DHRS9 (102529002); retinol dehydrogenase 16: RDH16 (102541794); 17beta-estradiol 17-dehydrogenase / all-trans-retinol dehydrogenase (NAD+) / 3alpha(17beta)-hydroxysteroid dehydrogenase (NAD+): 102527912, 102534817, 107034922; alcohol dehydrogenase 1/7: 102528531; alcohol dehydrogenase 6: ADH6 (102529044); alcohol dehydrogenase 4: ADH4 (102529320); all-trans-retinol dehydrogenase (NAD+): SDR16C5 (102525284); dehydrogenase/reductase SDR family member 7C: DHRS7C (102543609).
Retinol => Retinyl ester. Acyl-CoA + Retinol <=> CoA + Retinyl ester (R02366, EC 2.3.1.76). Catalysed by diacylglycerol O-acyltransferase 1: DGAT1; diacylglycerol O-acyltransferase 2-like protein 4: AWAT2 (102531353).
Retinyl ester => Retinol. Retinyl palmitate + H2O <=> Retinol + Hexadecanoic acid (R02368, EC 3.1.1.-). Catalysed by patatin-like phospholipase domain-containing protein 4: PNPLA4 (102539599).
Retinol <=> Retinyl palmitate. Palmitoyl-CoA + Retinol <=> CoA + Retinyl palmitate (R02367, EC 2.3.1.76). Catalysed by diacylglycerol O-acyltransferase 1: DGAT1; diacylglycerol O-acyltransferase 2-like protein 4: AWAT2.
Retinol => all-trans-13,14-Dihydroretinol. all-trans-13,14-Dihydroretinol + Acceptor <=> Retinol + Reduced acceptor (R07163, EC 1.3.99.23). Catalysed by all-trans-retinol 13,14-reductase: RETSAT (102541965).
Retinol <=> Retinal. Retinol + NADP+ <=> Retinal + NADPH + H+ (R08379, EC 1.1.1.300, 1.1.1.-). Catalysed by short-chain dehydrogenase/reductase 3: DHRS3 (102535527); dehydrogenase/reductase SDR family member 4: 102535883; retinol dehydrogenase 8: RDH8 (102525940); retinol dehydrogenase 10: RDH10; retinol dehydrogenase 11: RDH11; retinol dehydrogenase 12: RDH12; retinol dehydrogenase 13: RDH13 (102533466).
Retinol => Retinyl ester. Phosphatidylcholine + Retinol <=> 2-Acyl-sn-glycero-3-phosphocholine + Retinyl ester (R08387, EC 2.3.1.135). Catalysed by phosphatidylcholine-retinol O-acyltransferase: LRAT.
Retinyl ester => 11-cis-Retinol. Retinyl ester + H2O <=> 11-cis-Retinol + Fatty acid (R08388, EC 3.1.1.64). Catalysed by retinoid isomerohydrolase / lutein isomerase: RPE65 (102528101).
Retinol => all-trans-3,4-Didehydroretinol. Retinol + 2 Reduced adrenal ferredoxin + 2 H+ + Oxygen <=> all-trans-3,4-Didehydroretinol + 2 Oxidized adrenal ferredoxin + 2 H2O (R11952, EC 1.14.19.53). Catalysed by all-trans-retinol 3,4-desaturase: CYP27C1 (102531160).

This pathway is Retinol metabolism - Vicugna pacos (alpaca).
KEGG pathway vpc00830
Class: Metabolism > Metabolism of cofactors and vitamins
